A KEGG organism pathway
Organism: Acinetobacter portensis (Prokaryotes > Bacteria > other Gammaproteobacteria > Acinetobacter)
Projected from a reference pathway through KEGG orthologs, so not all of it need apply to this organism.

Reactions:
* L-Tyrosine <=> 3-(4-Hydroxyphenyl)pyruvate. L-Tyrosine + 2-Oxoglutarate <=> 3-(4-Hydroxyphenyl)pyruvate + L-Glutamate (R00734, EC 2.6.1.1, 2.6.1.9). Catalysed by aspartate aminotransferase: MZO21_04965; histidinol-phosphate aminotransferase: hisC (MZO21_02740), hisC (MZO21_04835).
* Prephenate => 3-(4-Hydroxyphenyl)pyruvate. Prephenate + NAD+ <=> 3-(4-Hydroxyphenyl)pyruvate + CO2 + NADH + H+ (R01728, EC 1.3.1.12). Catalysed by cyclohexadieny/prephenate dehydrogenase / 3-phosphoshikimate 1-carboxyvinyltransferase: MZO21_04840.

Name of this pathway: Novobiocin biosynthesis - Acinetobacter portensis
KEGG pathway apot00401
Class: Metabolism > Biosynthesis of other secondary metabolites
